# Carbohydrate metabolism > starch metabolism > biosynthesis > plastidial phosphoglucomutase

Organism: Allium sativum
Source: MapMan bin assignment (PLAZA 5.0)

Genes assigned to this bin (1):
- Asa4G02964

Identifier: 3.2.2.2
Parent bin: Carbohydrate metabolism > starch metabolism > biosynthesis
